Organism: Mus musculus
Source: Rat Genome Database disease ontology annotations
Evidence codes: ISO sequence orthology

Genes annotated directly (7):
- Hccs (holocytochrome c synthetase): ISO from ClinVar PMID:31690835
- Tlk2 (tousled-like kinase 2 (Arabidopsis)): ISO from ClinVar PMID:25741868
- Med13l (mediator complex subunit 13-like): ISO from ClinVar PMID:25741868
- Pten (phosphatase and tensin homolog): ISO from ClinVar PMID:25741868
- Fat1 (FAT atypical cadherin 1): ISO from ClinVar PMID:25741868
- Arhgef12 (Rho guanine nucleotide exchange factor 12): ISO from ClinVar PMID:25741868
- Porcn (porcupine O-acyltransferase): ISO from ClinVar PMID:25741868

Further genes annotated to more specific terms (22):
Aldh1a3, Bcor, Bmp4, Cox7b, Elp4, Hmgb3, Mab21l2, Naa10, Ndufb11, Nhs, Nr6a1, Otx2, Pax6, Rarb, Rax, Sema3e, Six6, Smarca4, Sox2, Stra6, Vax1, Wnt7b

Disease: syndromic microphthalmia
A microphthalmia that occurs as part of a syndrome that affects other organs and tissues in the body.
Identifier: DOID:0080636
Parent terms: is a microphthalmia
Child terms with annotated genes: syndromic microphthalmia 16 (1); syndromic microphthalmia 1 (2); syndromic microphthalmia 12 (1); syndromic microphthalmia 3 (2); syndromic microphthalmia 14 (1); syndromic microphthalmia 11 (1); syndromic microphthalmia 6 (1); syndromic microphthalmia 5 (6); syndromic microphthalmia 9 (6); linear skin defects with multiple congenital anomalies 1 (3); syndromic microphthalmia 2 (1); syndromic microphthalmia 13 (1)
